Transmission across Chemical Synapses

Organism: Danio rerio
Source: Reactome R-DRE-112315; GO: chemical synaptic transmission (GO:0007268)

Inferred computationally, by protein orthology, from the curated human pathway; names of forms and residue numbers follow that pathway's proteins.

Parent pathway: Neuronal System
Sub-pathways:
- Neurotransmitter release cycle (followed by: Neurotransmitter clearance; Neurotransmitter uptake and metabolism In glial cells; Neurotransmitter receptors and postsynaptic signal transmission)
- Neurotransmitter uptake and metabolism In glial cells (followed by: Neurotransmitter release cycle)
- Neurotransmitter clearance
- Neurotransmitter receptors and postsynaptic signal transmission

Members (sub-pathways included) (115): A0A0G2L879, A0A8M9PXI7, E7F6N5, E7FDV3, E7FGL8, F1Q620, F1QDE5, F1RDP2, LOC100330554, abat, actn2b, adcy1b, adcy2b, adcy5, adcy6a, adcy8, aldh2.2, aldh5a1, ap2b1, ap2m1a, ap2m1b, ap2s1, apba1b, arhgef9a, arl6ip5b, camk2a, camk2d2, caskb, chata, chrna1, chrna2a, chrna4b, chrna5, chrna6, chrnb2, chrnb3b, chrnb4, comta, creb1b, dlg1a, dlg2, dlg4b, gabra2a, gabra4, gabra5, gabra6b, gabrb1, gabrb3, gabrb4, gabrr2a, gabrr3a, gad1b, gad2, gad3, glra1, glra2, glrba, glsa, glula, gnai1, gnai2b, gnai3, gnal, gnat1, gria1a, gria2b, gria3b, gria4b, grik3, grin1b, grin2bb, grin2da, grip2b, lin7b, lin7c, maoa, neflb, nsfb, pick1, prkacab, prkacba, prkar1aa, prkar1b, prkar2aa, prkcaa, prkcbb, rab3ab, rps6ka2, rps6ka3a, rps6kal, si:ch211-132b12.1, si:ch211-132b12.2, si:ch211-132b12.3, si:ch211-132b12.6, slc17a7a, slc18a3a, slc1a1, slc1a2b, slc1a3b, slc1a7a, slc22a2, slc22a3, slc32a1, slc38a2, slc6a11a, slc6a1a, slc6a22.1, slc6a22.2, slc6a3, slc6a4a, syt1a, tomt, tspan7, vamp2, zgc:158427